Upstream protein: A0A0G2K212
Organism: Rattus norvegicus (translated from human by orthology)
Modification: phosphorylation
Evidence: text mining, prediction, high-throughput screens or automatic expansion of pathway diagrams; not curated as such by hand; the effect may be indirect

Proteins and sites reported downstream:
- Chgb: Ser259 [PhosphoNetworks]; Ser333 [PhosphoNetworks]; Ser372 [PhosphoNetworks]; Thr400 [PhosphoNetworks]